Ascorbate and aldarate metabolism - Acetobacter orientalis
KEGG pathway aot00053
Organism: Acetobacter orientalis (Prokaryotes > Bacteria > Alphaproteobacteria > Acetobacter)
The steps and any description are KEGG's general ones. This genome's genes are matched to them by orthology.
Class: Metabolism > Carbohydrate metabolism

UDP-GlcA/GalA biosynthesis, UDP-Glc => UDP-GlcA => UDP-GalA (module M00999, complete in this genome):
(1) UDP-glucose => UDP-glucuronate. UDP-glucose + H2O + 2 NAD+ <=> UDP-glucuronate + 2 NADH + 2 H+ (R00286, EC 1.1.1.22). Catalysed by UDPglucose 6-dehydrogenase: AcetOri_orf01657.
(2) UDP-glucuronate <=> UDP-D-galacturonate (R01385, EC 5.1.3.6). Catalysed by UDP-glucuronate 4-epimerase: AcetOri_orf03584.

Further reactions:
  L-Gulonate <=> L-Gulono-1,4-lactone. L-Gulono-1,4-lactone + H2O <=> L-Gulonate (R02933, EC 3.1.1.17). Catalysed by gluconolactonase: AcetOri_orf04077.

Compounds on the reference map, across all species:
Pyruvate; 2-Oxoglutarate; UDP-glucose; Ascorbate; GDP-mannose; myo-Inositol; UDP-glucuronate; D-Glucuronate; D-Arabinose; D-Xylulose 5-phosphate; L-Arabinose; D-Galacturonate; 2,5-Dioxopentanoate; L-Arabinonate; D-Tagaturonate; UDP-D-galacturonate; 3-Dehydro-L-gulonate; D-Arabinono-1,4-lactone; 5-Dehydro-4-deoxy-D-glucarate; 2-Dehydro-3-deoxy-L-arabinonate; L-Gulonate; D-Glucarate; D-Arabinonate; D-Galactarate; L-Gulono-1,4-lactone; Monodehydroascorbate; L-Ribulose 5-phosphate; L-Arabinono-1,4-lactone; L-Galactono-1,4-lactone; 2-Hydroxy-3-oxopropanoate; Threonate; L-Galactose; GDP-L-galactose; D-Glucuronolactone; beta-D-Glucuronoside; 3-Dehydro-L-threonate; L-xylo-Hexulonolactone; L-Xylulose 5-phosphate; 2-Dehydro-3-deoxy-D-xylonate; 2-Dehydro-3-deoxy-D-glucarate; 1-Phospho-alpha-D-galacturonate; (4R,5S)-4,5,6-Trihydroxy-2,3-dioxohexanoate; D-Glucuronate 1-phosphate; L-Xylonate; L-Lyxonate; Dehydroascorbate; Dehydro-D-arabinono-1,4-lactone; 3-Dehydro-L-gulonate 6-phosphate; L-Gulose; L-Gulose 1-phosphate; GDP-L-gulose; beta-L-Galactose 1-phosphate; L-Galactonate; L-Ascorbate 6-phosphate; D-Galactaro-1,5-lactone; D-Galactaro-1,4-lactone; L-Galactono-1,5-lactone

Modules complete in this genome:
  UDP-GlcA/GalA biosynthesis, UDP-Glc => UDP-GlcA => UDP-GalA (M00999)

Related pathways:
  Citrate cycle (TCA cycle); Pentose and glucuronate interconversions; Fructose and mannose metabolism; Amino sugar and nucleotide sugar metabolism; Glyoxylate and dicarboxylate metabolism
